Ascorbate and aldarate metabolism in Thalassovita mangrovi
Subsystem of 2692236.3 (emmamglass/ProbioticsAndWomensHealth), a genome-scale metabolic model of Thalassovita mangrovi. It holds 4 reactions and 7 genes.
The model file names no subsystems; reactions are grouped by the subsystem or pathway that their identifiers have in BiGG, VMH, KEGG or MetaCyc, so a group may be only a fragment of its pathway.
The model names genes by KEGG entries, such as rhp:LPB142_07230. These are probably homologs, not this organism's own genes.

reaction | equation | compartment | EC | gene rule | PMID
rxn02122_c: D-Glucuronolactone:NAD+ oxidoreductase | Glucurone + 2 H2O + NAD <-> D-Glucarate + NADH + 3 H+ | cytosol | 1.2.1.3 | rhp:LPB142_07230 or tgl:HFZ77_10515 or rfr:Rfer_1025 or tgl:HFZ77_10370 | -
rxn33628_c: Rxnqt-4142 | L-Galactose 1-phosphate + H2O -> L-Galactose + Phosphate | cytosol | 3.1.3.-, 3.1.3.93 | hsi:BOX17_08770 | -
rxn15237_c: L-Arabinose:NAD+ 1-oxidoreductase | alpha-L-Arabinose + NAD <-> NADH + H+ + L-Arabinono-1,4-lactone | cytosol | 1.1.1.46 | led:BBK82_32245 | -
rxn01830_c: L-Arabinono-1,4-lactone lactonohydrolase | L-Arabinono-1,4-lactone + H2O <-> L-Arabinonate + H+ | cytosol | 3.1.1.15 | aak:AA2016_4941 | -

Genes: rhp:LPB142_07230, tgl:HFZ77_10515, rfr:Rfer_1025, tgl:HFZ77_10370, hsi:BOX17_08770, aak:AA2016_4941, led:BBK82_32245